Organism: Lonicera japonica
Source: MapMan bin assignment (PLAZA 5.0)

Genes assigned to this bin (2):
- Lj2A895G19
- Lj2C893G11

MapMan bin: Coenzyme metabolism > molybdenum cofactor biosynthesis > molybdenum ion insertion > bifunctional molybdopterin adenylyltransferase and molybdenumtransferase (CNX1)
Identifier: 7.1.3.1
Parent bin: Coenzyme metabolism > molybdenum cofactor biosynthesis > molybdenum ion insertion
